Aminoacyl-tRNA biosynthesis - Planococcus antarcticus
KEGG pathway pana00970
Organism: Planococcus antarcticus (Prokaryotes > Bacteria > Bacilli > Planococcus)
Genes are placed on KEGG's reference pathway by orthology. The organism may not use every step.
Class: Genetic Information Processing > Translation

Reactions:
* L-Asparaginyl-tRNA(Asn) => L-Aspartyl-tRNA(Asn). L-Asparaginyl-tRNA(Asn) + L-Glutamate + Orthophosphate + ADP <=> L-Aspartyl-tRNA(Asn) + L-Glutamine + ATP + H2O (R04212, EC 6.3.5.6). Catalysed by aspartyl-tRNA(Asn)/glutamyl-tRNA(Gln) amidotransferase subunit A: BBH88_07505.
* L-Glutamate => L-Glutamyl-tRNA(Gln). ATP + L-Glutamate + tRNA(Gln) <=> AMP + Diphosphate + L-Glutamyl-tRNA(Gln) (R03651, EC 6.1.1.24). Catalysed by nondiscriminating glutamyl-tRNA synthetase: BBH88_02540.
* Glutaminyl-tRNA => L-Glutamyl-tRNA(Gln). Glutaminyl-tRNA + L-Glutamate + Orthophosphate + ADP <=> L-Glutamyl-tRNA(Gln) + L-Glutamine + ATP + H2O (R03905, EC 6.3.5.7). Catalysed by aspartyl-tRNA(Asn)/glutamyl-tRNA(Gln) amidotransferase subunit A: BBH88_07505.
* L-Glutamate => L-Glutamyl-tRNA(Glu). tRNA(Glu) + L-Glutamate + ATP <=> L-Glutamyl-tRNA(Glu) + Diphosphate + AMP (R05578, EC 6.1.1.24). Catalysed by nondiscriminating glutamyl-tRNA synthetase: BBH88_02540.

Other genes on the map:
* BBH88_02135: tRNA-Ala [K14218]
* BBH88_02625: tRNA-Ala [K14218]
* BBH88_02680: tRNA-Ala [K14218]
* BBH88_15055: tRNA-Ala [K14218]
* BBH88_16165: tRNA-Ala [K14218]
* BBH88_00120: tRNA-Arg [K14219]
* BBH88_02635: tRNA-Arg [K14219]
* BBH88_14055: tRNA-Arg [K14219]
* BBH88_15065: tRNA-Arg [K14219]
* BBH88_15540: tRNA-Arg [K14219]
* BBH88_00150: tRNA-Asn [K14220]
* BBH88_15010: tRNA-Asn [K14220]
* BBH88_16150: tRNA-Asn [K14220]
* BBH88_00135: tRNA-Asp [K14221]
* BBH88_15030: tRNA-Asp [K14221]
* BBH88_16125: tRNA-Asp [K14221]
* BBH88_18475: tRNA-Asp [K14221]
* BBH88_16080: tRNA-Cys [K14222]
* BBH88_00130: tRNA-Gln [K14223]
* BBH88_02145: tRNA-Gln [K14223]
* BBH88_16090: tRNA-Gln [K14223]
* BBH88_00145: tRNA-Glu [K14224]
* BBH88_02160: tRNA-Glu [K14224]
* BBH88_15000: tRNA-Glu [K14224]
* BBH88_16140: tRNA-Glu [K14224]
* BBH88_00115: tRNA-Gly [K14225]
* BBH88_02645: tRNA-Gly [K14225]
* BBH88_15020: tRNA-Gly [K14225]
* BBH88_15075: tRNA-Gly [K14225]
* BBH88_16085: tRNA-Gly [K14225]
* BBH88_16095: tRNA-His [K14226]
* BBH88_16100: tRNA-His [K14226]
* BBH88_02685: tRNA-Ile [K14227]
* BBH88_15015: tRNA-Ile [K14227]
* BBH88_16170: tRNA-Ile [K14227]
* BBH88_00125: tRNA-Leu [K14228]
* BBH88_02640: tRNA-Leu [K14228]
* BBH88_02650: tRNA-Leu [K14228]
* BBH88_15070: tRNA-Leu [K14228]
* BBH88_15080: tRNA-Leu [K14228]
* BBH88_16055: tRNA-Leu [K14228]
* BBH88_16075: tRNA-Leu [K14228]
* BBH88_02140: tRNA-Lys [K14229]
* BBH88_02655: tRNA-Lys [K14229]
* BBH88_15085: tRNA-Lys [K14229]
* BBH88_00140: tRNA-Met [K14230]
* BBH88_02750: tRNA-Met [K14230]
* BBH88_15035: tRNA-Met [K14230]
* BBH88_15045: tRNA-Met [K14230]
* BBH88_15050: tRNA-Met [K14230]
* BBH88_16130: tRNA-Met [K14230]
* BBH88_15025: tRNA-Phe [K14231]
* BBH88_16120: tRNA-Phe [K14231]
* BBH88_02630: tRNA-Pro [K14232]
* BBH88_15060: tRNA-Pro [K14232]
* BBH88_02975: tRNA-Ser [K14233]
* BBH88_15005: tRNA-Ser [K14233]
* BBH88_15040: tRNA-Ser [K14233]
* BBH88_16145: tRNA-Ser [K14233]
* BBH88_02165: tRNA-Thr [K14234]
* BBH88_02660: tRNA-Thr [K14234]
* BBH88_15090: tRNA-Thr [K14234]
* BBH88_16115: tRNA-Thr [K14234]
* BBH88_16105: tRNA-Trp [K14235]
* BBH88_02150: tRNA-Tyr [K14236]
* BBH88_16110: tRNA-Tyr [K14236]
* BBH88_02155: tRNA-Val [K14237]
* BBH88_02665: tRNA-Val [K14237]
* BBH88_08670: tRNA-Val [K14237]
* BBH88_15095: tRNA-Val [K14237]
* BBH88_16135: tRNA-Val [K14237]
* gatA (BBH88_16480): aspartyl/glutamyl-tRNA amidotransferase subunit
* BBH88_16475: aspartyl/glutamyl-tRNA amidotransferase subunit
* BBH88_16485: asparaginyl/glutamyl-tRNA amidotransferase subunit
